# Two-component system - Moraxella nasovis
KEGG pathway mns02020
Organism: Moraxella nasovis (Prokaryotes > Bacteria > other Gammaproteobacteria > Moraxella)
Derived from the reference map by orthology, which does not show that the pathway is active here.
Class: Environmental Information Processing > Signal transduction

Interactions and regulation (reference wiring, genes placed by orthology):
  Key: -> activation, -| inhibition, => induced expression, =| repressed expression, --- binding, -+- dissociation, ..> indirect effect, -/- lost interaction, ... state change.
  Potassium cation is linked to LU293_03005 [envZ] (relation type not given)
  LU293_03005 [envZ] -> ompR (phosphorylation)
  LU293_06225 [rstB] -> LU293_06220 [rstA] (phosphorylation)
  LU293_04045 [barA] -> LU293_09565 [uvrY] (phosphorylation)

Genes:
  phoB (LU293_07775): phosphate regulon transcriptional regulator PhoB [K07657]
  pstS (LU293_07755): phosphate ABC transporter substrate-binding protein PstS [K02040]
  LU293_03005: ATP-binding protein [K07638; EC 2.7.13.3]
  ompR (LU293_04565): two-component system response regulator OmpR [K07659]
  LU293_06225: ATP-binding protein [K07639; EC 2.7.13.3]
  LU293_06220: response regulator [K07661]
  LU293_02560: tripartite tricarboxylate transporter permease [K07793]
  LU293_02550: tripartite tricarboxylate transporter substrate binding protein [K07795]
  LU293_04045: ATP-binding protein [K07678; EC 2.7.13.3]
  LU293_09565: response regulator [K07689]
  glnA (LU293_00470): type I glutamate--ammonia ligase [K01915; EC 6.3.1.2]
  LU293_03925: TIGR00366 family protein [K02106]
  LU293_03920: thiolase family protein [K00626; EC 2.3.1.9]
  LU293_08410: acetyl-CoA C-acetyltransferase [K00626; EC 2.3.1.9]
  LU293_05895: amino acid ABC transporter ATP-binding protein [K10004; EC 7.4.2.1]
  LU293_05890: ABC transporter permease subunit [K10002]
  LU293_05885: amino acid ABC transporter permease [K10003]
  LU293_05880: glutamate/aspartate ABC transporter substrate-binding protein [K10001]
  petA (LU293_08355): ubiquinol-cytochrome c reductase iron-sulfur subunit [K00411; EC 7.1.1.8]
  LU293_08350: cytochrome bc complex cytochrome b subunit [K00412]
  LU293_08345: cytochrome c1 [K00413]
  ccoN (LU293_07620): cytochrome-c oxidase, cbb3-type subunit I [K00404; EC 7.1.1.9]
  ccoO (LU293_07625): cytochrome-c oxidase, cbb3-type subunit II [K00405]
  LU293_07630: cbb3-type cytochrome c oxidase subunit 3 [K00407]
  ccoP (LU293_07635): cytochrome-c oxidase, cbb3-type subunit III [K00406]
  LU293_07725: low molecular weight phosphotyrosine protein phosphatase [K25307; EC 3.1.3.48]
